Cell cycle organisation > cytokinesis > preprophase microtubule organization > TON1-TRM-PP2A (TTP) preprophase band formation complex > component TON1
Salvia bowleyana, MapMan bin assignment (PLAZA 5.0)

Identifier: 13.4.1.2.1
Parent bin: Cell cycle organisation > cytokinesis > preprophase microtubule organization > TON1-TRM-PP2A (TTP) preprophase band formation complex

Genes assigned to this bin (1):
- SalBow3G2899
